A KEGG organism pathway
Organism: Bacteroides intestinalis (Prokaryotes > Bacteria > Bacteroidota > Bacteroides)
The steps and any description are KEGG's general ones. This genome's genes are matched to them by orthology.

Reactions:
  L-Aspartate => L-Asparagine. ATP + L-Aspartate + Ammonia <=> AMP + Diphosphate + L-Asparagine (R00483, EC 6.3.1.1). Catalysed by aspartate--ammonia ligase: DXK01_000075.
  L-Asparagine => L-Aspartate. L-Asparagine + H2O <=> L-Aspartate + Ammonia (R00485, EC 3.5.1.1). Catalysed by L-asparaginase: DXK01_015315, DXK01_008525.
  Dhurrin => (S)-4-Hydroxymandelonitrile. Dhurrin + H2O <=> (S)-4-Hydroxymandelonitrile + beta-D-Glucose (R10035, EC 3.2.1.21). Catalysed by beta-glucosidase: DXK01_019555, DXK01_002480, DXK01_002555, bglX (DXK01_011185), DXK01_005890, DXK01_011595, DXK01_003930, bglX (DXK01_002960), DXK01_003035, DXK01_008695, DXK01_012840, DXK01_012955, DXK01_005260, DXK01_003420, DXK01_008735.
  Glycine <=> L-Serine. 5,10-Methylenetetrahydrofolate + Glycine + H2O <=> Tetrahydrofolate + L-Serine (R00945, EC 2.1.2.1). Catalysed by glycine hydroxymethyltransferase: DXK01_016785.
  Prunasin => Mandelonitrile. Prunasin + H2O <=> Mandelonitrile + D-Glucose (R02558, EC 3.2.1.21). Catalysed by beta-glucosidase: DXK01_019555, DXK01_002480, DXK01_002555, bglX, DXK01_005890, DXK01_011595, DXK01_003930, DXK01_003035, DXK01_008695, DXK01_012840, DXK01_012955, DXK01_005260, DXK01_003420, DXK01_008735.
  Amygdalin => Prunasin. Prunasin + D-Glucose <=> Amygdalin + H2O (R02985, EC 3.2.1.21). Catalysed by beta-glucosidase: DXK01_019555, DXK01_002480, DXK01_002555, bglX, DXK01_005890, DXK01_011595, DXK01_003930, DXK01_003035, DXK01_008695, DXK01_012840, DXK01_012955, DXK01_005260, DXK01_003420, DXK01_008735.
  Lotaustralin => (2R)-2-Hydroxy-2-methylbutanenitrile. Lotaustralin + H2O <=> (2R)-2-Hydroxy-2-methylbutanenitrile + beta-D-Glucose (R10039, EC 3.2.1.21). Catalysed by beta-glucosidase: DXK01_019555, DXK01_002480, DXK01_002555, bglX, DXK01_005890, DXK01_011595, DXK01_003930, DXK01_003035, DXK01_008695, DXK01_012840, DXK01_012955, DXK01_005260, DXK01_003420, DXK01_008735.
  Linamarin => Acetone cyanohydrin. Linamarin + H2O <=> Acetone cyanohydrin + beta-D-Glucose (R10040, EC 3.2.1.21). Catalysed by beta-glucosidase: DXK01_019555, DXK01_002480, DXK01_002555, bglX, DXK01_005890, DXK01_011595, DXK01_003930, DXK01_003035, DXK01_008695, DXK01_012840, DXK01_012955, DXK01_005260, DXK01_003420, DXK01_008735.

This pathway is Cyanoamino acid metabolism - Bacteroides intestinalis.
KEGG pathway bis00460
Class: Metabolism > Metabolism of other amino acids
